# RNA biosynthesis > RNA polymerase II-dependent transcription > transcription initiation > TFIIe basal transcription factor heterodimer > subunit beta

Organism: Triticum dicoccoides
Source: MapMan bin assignment (PLAZA 5.0)

Genes assigned to this bin (7):
- LOC119284559 (uncharacterized LOC119284559)
- LOC119291620 (uncharacterized LOC119291620)
- LOC119317417 (uncharacterized LOC119317417)
- LOC119323127 (uncharacterized LOC119323127)
- TRIDC3AG000130
- TRIDC3BG003100
- TRIDC7AG077720

Identifier: 15.3.3.3.2
Parent bin: RNA biosynthesis > RNA polymerase II-dependent transcription > transcription initiation > TFIIe basal transcription factor heterodimer
